Carbohydrate-active enzymes of one genome, by CAZy family (locus or protein name [GenBank protein]).
Glycoside Hydrolases (GH) in 58 proteins; GlycosylTransferases (GT) in 53 proteins; Polysaccharide Lyases (PL) in 1 proteins; Carbohydrate Esterases (CE) in 4 proteins; Carbohydrate-Binding Modules (CBM) in 7 proteins

GH2 (6): C1I90_09420 [QAA39442.1]; C1I90_09425 [QAA39443.1]; C1I90_03350 [QAA40000.1]; C1I90_04855 [QAA38639.1]; C1I90_09430 [QAA39444.1]; C1I90_02135 [QAA38153.1]
GH3 (1): C1I90_11790 [QAA39853.1]
GH13 (3): C1I90_10230 [QAA39582.1]; C1I90_09915 [QAA39527.1]; C1I90_09085 [QAA39379.1]
GH16 (2): C1I90_04330 [QAA38549.1]; C1I90_11785 [QAA39852.1]
GH20 (11): C1I90_12040 [QAA39897.1]; C1I90_02490 [QAA39988.1]; C1I90_10790 [QAA39679.1]; C1I90_11265 [QAA40133.1]; C1I90_09440 [QAA39445.1]; C1I90_02630 [QAA38245.1]; C1I90_06030 [QAA38841.1]; C1I90_11260 [QAA39757.1]; C1I90_11955 [QAA39881.1]; C1I90_10250 [QAA39585.1]; C1I90_05160 [QAA38692.1]
GH27 (1): C1I90_06895 [QAA38994.1]
GH29 (3): C1I90_06855 [QAA38988.1]; C1I90_00045 [QAA37782.1]; C1I90_02605 [QAA38240.1]
GH31 (1): C1I90_10535 [QAA39634.1]
GH31+CBM32 (1): C1I90_05870 [QAA38817.1]
GH33 (2): C1I90_10365 [QAA39604.1]; C1I90_03780 [QAA38454.1]
GH35 (1): C1I90_04580 [QAA38594.1]
GH35+CBM32 (1): C1I90_09555 [QAA39465.1]
GH36 (3): C1I90_01440 [QAA38034.1]; C1I90_03230 [QAA38358.1]; C1I90_05075 [QAA38675.1]
GH43 (1): C1I90_04195 [QAA38528.1]
GH57 (1): C1I90_10525 [QAA39632.1]
GH63 (1): C1I90_07370 [QAA39072.1]
GH73 (1): C1I90_12350 [QAA39951.1]
GH77 (1): C1I90_09000 [QAA39362.1]
GH84 (2): C1I90_00350 [QAA37833.1]; C1I90_02690 [QAA38257.1]
GH89 (2): C1I90_00390 [QAA37839.1]; C1I90_07095 [QAA39028.1]
GH95 (2): C1I90_01295 [QAA38005.1]; C1I90_06525 [QAA38930.1]
GH97 (1): C1I90_07955 (fragment) [QAA39176.1]
GH105 (1): C1I90_05135 [QAA38687.1]
GH109 (2): C1I90_05440 [QAA38740.1]; C1I90_00085 [QAA37789.1]
GH110 (1): C1I90_08205 [QAA39217.1]
GH115 (2): C1I90_08610 (fragment) [QAA39293.1]; C1I90_08615 (fragment) [QAA39294.1]
GH177 (1): C1I90_07045 [QAA39023.1]
GH181 (1): C1I90_08625 [QAA39295.1]
GT2 (17): C1I90_08800 [QAA39325.1]; C1I90_11735 [QAA39844.1]; C1I90_11665 [QAA39830.1]; C1I90_05555 [QAA38763.1]; C1I90_09990 [QAA39539.1]; C1I90_11675 [QAA39832.1]; C1I90_11720 [QAA39841.1]; C1I90_08795 [QAA39324.1]; C1I90_03825 [QAA38461.1]; C1I90_04500 [QAA38580.1]; C1I90_11655 [QAA39828.1]; C1I90_03830 [QAA38462.1]; C1I90_03140 [QAA38343.1]; C1I90_05545 [QAA38761.1]; C1I90_06240 [QAA38880.1]; C1I90_05570 [QAA38766.1]; C1I90_04485 [QAA38578.1]
GT4 (8): C1I90_11690 [QAA39835.1]; C1I90_02845 [QAA38286.1]; C1I90_11710 [QAA39839.1]; C1I90_10530 [QAA39633.1]; C1I90_11685 [QAA39834.1]; C1I90_04515 (fragment) [QAA38583.1]; C1I90_06275 [QAA38886.1]; C1I90_11715 [QAA39840.1]
GT8 (4): C1I90_03835 [QAA38463.1]; C1I90_05535 (fragment) [QAA38759.1]; C1I90_04480 [QAA38577.1]; C1I90_05530 (fragment) [QAA38758.1]
GT9 (1): C1I90_04490 [QAA38579.1]
GT10 (1): C1I90_04520 [QAA38584.1]
GT11 (2): C1I90_05550 [QAA38762.1]; C1I90_06630 [QAA38946.1]
GT19 (1): C1I90_11455 [QAA39793.1]
GT26 (1): C1I90_05215 [QAA38699.1]
GT28 (2): C1I90_05705 [QAA38789.1]; C1I90_03960 (MurG) [QAA38484.1]
GT30 (1): C1I90_03015 [QAA38319.1]
GT32 (2): C1I90_06635 [QAA38947.1]; C1I90_09885 [QAA39522.1]
GT35 (1): C1I90_01550 [QAA38050.1]
GT51 (3): C1I90_01205 [QAA37987.1]; C1I90_11880 [QAA39867.1]; C1I90_07200 [QAA39046.1]
GT101 (1): C1I90_11670 [QAA39831.1]
GT119 (1): C1I90_03955 [QAA38483.1]
GTnc (7): C1I90_03850 [QAA38466.1]; C1I90_04530 [QAA38586.1]; C1I90_06270 [QAA38885.1]; C1I90_11695 [QAA39836.1]; C1I90_04370 [QAA38557.1]; C1I90_03855 [QAA38467.1]; C1I90_06625 [QAA38945.1]
PL38 (1): C1I90_04620 [QAA38598.1]
CE4 (1): C1I90_08395 [QAA39253.1]
CE9 (1): C1I90_05585 (NagA) [QAA38769.1]
CE11 (1): C1I90_10760 [QAA39673.1]
CE20 (1): C1I90_02910 [QAA38299.1]
CBM32 (1): C1I90_05010 [QAA38662.1]
CBM32+GH123 (1): C1I90_04750 [QAA38621.1]
CBM50 (1): C1I90_04840 [QAA38637.1]
CBM51 (1): C1I90_08065 [QAA39194.1]
CBM51+GH110 (1): C1I90_03045 [QAA38325.1]

This is Akkermansia muciniphila EB-AMDK-8.